Pathway: Aminobenzoate degradation - Thermomonospora curvata
KEGG pathway tcu00627
Organism: Thermomonospora curvata (Prokaryotes > Bacteria > Actinomycetota > Thermomonospora)
Genes are placed on KEGG's reference pathway by orthology. The organism may not use every step.
Class: Metabolism > Xenobiotics biodegradation and metabolism

## Reactions
  Benzoyl phosphate => Benzoate. Benzoyl phosphate + H2O <=> Benzoate + Orthophosphate (R01421, EC 3.6.1.7). Catalysed by acylphosphatase: Tcur_3431.
  Crotonoyl-CoA => (S)-3-Hydroxybutanoyl-CoA. (S)-3-Hydroxybutanoyl-CoA <=> Crotonoyl-CoA + H2O (R03026, EC 4.2.1.17). Catalysed by enoyl-CoA hydratase: Tcur_2497.
  Benzamide => Benzoate. Benzamide + H2O <=> Benzoate + Ammonia (R05590, EC 3.5.1.4). Catalysed by amidase: Tcur_1346, Tcur_3358, Tcur_1781, Tcur_0618.
